Organism: Zoogloea ramigera. Proteins placed by automatic annotation (unreviewed entries).

Other members. Genes: acpP (ZRA01_11840, A0A4Y4CQD5)

Pathway: KDO(2)-lipid A biosynthesis (glycolipid biosynthesis) in Zoogloea ramigera.
